A KEGG organism pathway
Organism: Monomorium pharaonis (pharaoh ant) (Eukaryotes > Animals > Insects > Hymenoptera)
Genes are placed on KEGG's reference pathway by orthology. The organism may not use every step.

## Reaction sequence 1 (genes listed for only part of it)
1. 5-Phospho-alpha-D-ribose 1-diphosphate + L-Glutamine => 5-Phosphoribosylamine. 5-Phosphoribosylamine + Diphosphate + L-Glutamate <=> L-Glutamine + 5-Phospho-alpha-D-ribose 1-diphosphate + H2O (R01072, EC 2.4.2.14). Catalysed by amidophosphoribosyltransferase: 105835133.
2. 5-Phosphoribosylamine => 5'-Phosphoribosylglycinamide. ATP + 5-Phosphoribosylamine + Glycine <=> ADP + Orthophosphate + 5'-Phosphoribosylglycinamide (R04144, EC 6.3.4.13). Catalysed by phosphoribosylamine--glycine ligase / phosphoribosylglycinamide formyltransferase / phosphoribosylformylglycinamidine cyclo-ligase: Gart (105833511).
3. 5'-Phosphoribosylglycinamide => 5'-Phosphoribosyl-N-formylglycinamide. 10-Formyltetrahydrofolate + 5'-Phosphoribosylglycinamide <=> Tetrahydrofolate + 5'-Phosphoribosyl-N-formylglycinamide (R04325, EC 2.1.2.2). Catalysed by phosphoribosylamine--glycine ligase / phosphoribosylglycinamide formyltransferase / phosphoribosylformylglycinamidine cyclo-ligase: Gart.
4. 5'-Phosphoribosyl-N-formylglycinamide => 2-(Formamido)-N1-(5'-phosphoribosyl)acetamidine. ATP + 5'-Phosphoribosyl-N-formylglycinamide + L-Glutamine + H2O <=> ADP + Orthophosphate + 2-(Formamido)-N1-(5'-phosphoribosyl)acetamidine + L-Glutamate (R04463, EC 6.3.5.3). Catalysed by phosphoribosylformylglycinamidine synthase: Pfas (105834573).
5. 2-(Formamido)-N1-(5'-phosphoribosyl)acetamidine => Aminoimidazole ribotide. ATP + 2-(Formamido)-N1-(5'-phosphoribosyl)acetamidine <=> ADP + Orthophosphate + Aminoimidazole ribotide (R04208, EC 6.3.3.1). Catalysed by phosphoribosylamine--glycine ligase / phosphoribosylglycinamide formyltransferase / phosphoribosylformylglycinamidine cyclo-ligase: Gart.
6. Aminoimidazole ribotide => 5-Carboxyamino-1-(5-phospho-D-ribosyl)imidazole. Reaction R07404. No gene is listed for this step.
7. 5-Carboxyamino-1-(5-phospho-D-ribosyl)imidazole <=> 1-(5-Phospho-D-ribosyl)-5-amino-4-imidazolecarboxylate. Reaction R07405. No gene is listed for this step.
Alternative to steps 6-7: Aminoimidazole ribotide <=> 1-(5-Phospho-D-ribosyl)-5-amino-4-imidazolecarboxylate. 1-(5-Phospho-D-ribosyl)-5-amino-4-imidazolecarboxylate <=> Aminoimidazole ribotide + CO2 (R04209, EC 4.1.1.21). Catalysed by phosphoribosylaminoimidazole carboxylase / phosphoribosylaminoimidazole-succinocarboxamide synthase: Paics (105835135).
8. 1-(5-Phospho-D-ribosyl)-5-amino-4-imidazolecarboxylate <=> 1-(5'-Phosphoribosyl)-5-amino-4-(N-succinocarboxamide)-imidazole. ATP + 1-(5-Phospho-D-ribosyl)-5-amino-4-imidazolecarboxylate + L-Aspartate <=> ADP + Orthophosphate + 1-(5'-Phosphoribosyl)-5-amino-4-(N-succinocarboxamide)-imidazole (R04591, EC 6.3.2.6). Catalysed by phosphoribosylaminoimidazole carboxylase / phosphoribosylaminoimidazole-succinocarboxamide synthase: Paics.
9. 1-(5'-Phosphoribosyl)-5-amino-4-(N-succinocarboxamide)-imidazole <=> 1-(5'-Phosphoribosyl)-5-amino-4-imidazolecarboxamide. 1-(5'-Phosphoribosyl)-5-amino-4-(N-succinocarboxamide)-imidazole <=> Fumarate + 1-(5'-Phosphoribosyl)-5-amino-4-imidazolecarboxamide (R04559, EC 4.3.2.2). Catalysed by adenylosuccinate lyase: Adsl (105834668).
10. 1-(5'-Phosphoribosyl)-5-amino-4-imidazolecarboxamide => 1-(5'-Phosphoribosyl)-5-formamido-4-imidazolecarboxamide. 10-Formyltetrahydrofolate + 1-(5'-Phosphoribosyl)-5-amino-4-imidazolecarboxamide <=> Tetrahydrofolate + 1-(5'-Phosphoribosyl)-5-formamido-4-imidazolecarboxamide (R04560, EC 2.1.2.3). Catalysed by phosphoribosylaminoimidazolecarboxamide formyltransferase / IMP cyclohydrolase: 105839417.
11. 1-(5'-Phosphoribosyl)-5-formamido-4-imidazolecarboxamide <=> IMP. IMP + H2O <=> 1-(5'-Phosphoribosyl)-5-formamido-4-imidazolecarboxamide (R01127, EC 3.5.4.10). Catalysed by phosphoribosylaminoimidazolecarboxamide formyltransferase / IMP cyclohydrolase: 105839417.

## Reaction sequence 2
1. AMP => IMP. AMP + H2O <=> IMP + Ammonia (R00181, EC 3.5.4.6). Catalysed by AMP deaminase: AMPdeam (105831934).
2. IMP => Inosine. IMP + H2O <=> Inosine + Orthophosphate (R01126, EC 3.1.3.5). Catalysed by 5'-nucleotidase: Nt5b (105830783); 5'-nucleotidase: 105838003.
3. From the substrate of step 1: AMP => Adenosine. AMP + H2O <=> Adenosine + Orthophosphate (R00183, EC 3.1.3.5). Catalysed by 5'-nucleotidase: Nt5b; 5'-nucleotidase: 105838003.
4. Adenosine => Inosine. Adenosine + H2O <=> Inosine + Ammonia (R01560, EC 3.5.4.4). Catalysed by adenosine deaminase CECR1: 105833317.
5. Inosine <=> Hypoxanthine. Inosine + Orthophosphate <=> Hypoxanthine + alpha-D-Ribose 1-phosphate (R01863, EC 2.4.2.1). Catalysed by purine-nucleoside phosphorylase: 105839742.
6. Hypoxanthine => Xanthine. Hypoxanthine + NAD+ + H2O <=> Xanthine + NADH + H+ (R01768, EC 1.17.1.4). Catalysed by xanthine dehydrogenase/oxidase: 105828703, 105828704, 105830547, ry (105831295), 105835087, 105835225. Alternatively: Hypoxanthine + Oxygen + H2O <=> Xanthine + Hydrogen peroxide (R01769, EC 1.17.3.2). Catalysed by xanthine dehydrogenase/oxidase: 105828703, 105828704, 105830547, ry, 105835087, 105835225.
7. Xanthine => Urate. Xanthine + NAD+ + H2O <=> Urate + NADH + H+ (R02103, EC 1.17.1.4). Catalysed by xanthine dehydrogenase/oxidase: 105828703, 105828704, 105830547, ry, 105835087, 105835225. Alternatively: Xanthine + H2O + Oxygen <=> Urate + Hydrogen peroxide (R02107, EC 1.17.3.2). Catalysed by xanthine dehydrogenase/oxidase: 105828703, 105828704, 105830547, ry, 105835087, 105835225.

## Reaction sequence 3
1. IMP => N6-(1,2-Dicarboxyethyl)-AMP. GTP + IMP + L-Aspartate <=> GDP + Orthophosphate + N6-(1,2-Dicarboxyethyl)-AMP (R01135, EC 6.3.4.4). Catalysed by adenylosuccinate synthase: Adss (105833220).
2. N6-(1,2-Dicarboxyethyl)-AMP => AMP. N6-(1,2-Dicarboxyethyl)-AMP <=> Fumarate + AMP (R01083, EC 4.3.2.2). Catalysed by adenylosuccinate lyase: Adsl.
3. AMP <=> ADP. ATP + AMP <=> 2 ADP (R00127, EC 2.7.4.3). Catalysed by adenylate kinase: Ak1 (105831405), 105832818, Ak2 (105834823); adenylate kinase: Ak6 (105839160); adenylate/nucleoside-diphosphate kinase: 105828151. Alternatively: Nucleoside triphosphate + AMP <=> NDP + ADP (R00333, EC 2.7.4.10). Catalysed by nucleoside-triphosphate--adenylate kinase: Ak3 (105836064).
4. ADP <=> ATP. ATP + NDP <=> ADP + Nucleoside triphosphate (R00331, EC 2.7.4.6). Catalysed by nucleoside-diphosphate kinase: nmdyn-D7 (105829160), 105831407, nmdyn-D6 (105834281), awd (118644243), 118645056; adenylate/nucleoside-diphosphate kinase: 105828151.

## Reaction sequence 4
1. IMP => Xanthosine 5'-phosphate. IMP + NAD+ + H2O <=> Xanthosine 5'-phosphate + NADH + H+ (R01130, EC 1.1.1.205). Catalysed by IMP dehydrogenase: ras (105830903).
2. Xanthosine 5'-phosphate => GMP. ATP + Xanthosine 5'-phosphate + Ammonia <=> AMP + Diphosphate + GMP (R01230, EC 6.3.5.2). Catalysed by GMP synthase (glutamine-hydrolysing): bur (105838947). Alternatively: ATP + Xanthosine 5'-phosphate + L-Glutamine + H2O <=> AMP + Diphosphate + GMP + L-Glutamate (R01231, EC 6.3.5.2). Catalysed by GMP synthase (glutamine-hydrolysing): bur.
3. GMP <=> GDP. ATP + GMP <=> ADP + GDP (R00332, EC 2.7.4.8). Catalysed by guanylate kinase: 105834021.
4. GDP <=> GTP. ATP + GDP <=> ADP + GTP (R00330, EC 2.7.4.6). Catalysed by nucleoside-diphosphate kinase: nmdyn-D7, 105831407, nmdyn-D6, awd, 118645056; adenylate/nucleoside-diphosphate kinase: 105828151.

## Reaction sequence 5
1. GMP => Guanosine. GMP + H2O <=> Guanosine + Orthophosphate (R01227, EC 3.1.3.5). Catalysed by 5'-nucleotidase: Nt5b; 5'-nucleotidase: 105838003.
2. Guanosine <=> Guanine. Guanosine + Orthophosphate <=> Guanine + alpha-D-Ribose 1-phosphate (R02147, EC 2.4.2.1). Catalysed by purine-nucleoside phosphorylase: 105839742.
3. Guanine => Xanthine. Guanine + H2O <=> Xanthine + Ammonia (R01676, EC 3.5.4.3). Catalysed by guanine deaminase: DhpD (105830284).
4. Xanthine => Urate. Reaction R02103 (105828703, 105828704, 105830547, ry, 105835087, 105835225), as in step 7 of reaction sequence 2. Alternatively: Reaction R02107 (105828703, 105828704, 105830547, ry, 105835087, 105835225), as in step 7 of reaction sequence 2.

## Reaction sequence 6
1. ADP => dADP. dADP + Thioredoxin disulfide + H2O <=> Thioredoxin + ADP (R02017, EC 1.17.4.1). Catalysed by ribonucleoside-diphosphate reductase subunit M1: 105827880, RnrL (105833086); ribonucleoside-diphosphate reductase subunit M2: RnrS (105835007).
2. dADP <=> dATP. ATP + dADP <=> ADP + dATP (R01137, EC 2.7.4.6). Catalysed by nucleoside-diphosphate kinase: nmdyn-D7, 105831407, nmdyn-D6, awd, 118645056; adenylate/nucleoside-diphosphate kinase: 105828151.
3. New starting compound: GDP => dGDP. dGDP + Thioredoxin disulfide + H2O <=> GDP + Thioredoxin (R02019, EC 1.17.4.1). Catalysed by ribonucleoside-diphosphate reductase subunit M1: 105827880, RnrL; ribonucleoside-diphosphate reductase subunit M2: RnrS.
4. dGDP <=> dGTP. ATP + dGDP <=> ADP + dGTP (R01857, EC 2.7.4.6). Catalysed by nucleoside-diphosphate kinase: nmdyn-D7, 105831407, nmdyn-D6, awd, 118645056; adenylate/nucleoside-diphosphate kinase: 105828151.
5. New starting compound: CDP => dCDP. dCDP + Thioredoxin disulfide + H2O <=> Thioredoxin + CDP (R02024, EC 1.17.4.1). Catalysed by ribonucleoside-diphosphate reductase subunit M1: 105827880, RnrL; ribonucleoside-diphosphate reductase subunit M2: RnrS.
6. dCDP => dCTP. ATP + dCDP <=> ADP + dCTP (R02326, EC 2.7.4.6). Catalysed by nucleoside-diphosphate kinase: nmdyn-D7, 105831407, nmdyn-D6, awd, 118645056; adenylate/nucleoside-diphosphate kinase: 105828151.
7. New starting compound: UDP => dUDP. dUDP + Thioredoxin disulfide + H2O <=> Thioredoxin + UDP (R02018, EC 1.17.4.1). Catalysed by ribonucleoside-diphosphate reductase subunit M1: 105827880, RnrL; ribonucleoside-diphosphate reductase subunit M2: RnrS.
8. dUDP => dUTP. ATP + dUDP <=> ADP + dUTP (R02331, EC 2.7.4.6). Catalysed by nucleoside-diphosphate kinase: nmdyn-D7, 105831407, nmdyn-D6, awd, 118645056; adenylate/nucleoside-diphosphate kinase: 105828151.

## Reaction sequence 7 (genes listed for only part of it)
1. Xanthine => Urate. Reaction R02103 (105828703, 105828704, 105830547, ry, 105835087, 105835225), as in step 7 of reaction sequence 2. Alternatively: Reaction R02107 (105828703, 105828704, 105830547, ry, 105835087, 105835225), as in step 7 of reaction sequence 2.
2. Urate => 5-Hydroxyisourate. Urate + Oxygen + H2O <=> 5-Hydroxyisourate + Hydrogen peroxide (R02106, EC 1.7.3.3). Catalysed by urate oxidase: 105838404.
3. 5-Hydroxyisourate => 5-Hydroxy-2-oxo-4-ureido-2,5-dihydro-1H-imidazole-5-carboxylate. 5-Hydroxyisourate + H2O <=> 5-Hydroxy-2-oxo-4-ureido-2,5-dihydro-1H-imidazole-5-carboxylate (R06601, EC 3.5.2.17). Catalysed by 5-hydroxyisourate hydrolase: 105836807.
4. 5-Hydroxy-2-oxo-4-ureido-2,5-dihydro-1H-imidazole-5-carboxylate => (S)-Allantoin. Reaction R06604. No gene is listed for this step.
5. (S)-Allantoin <=> Allantoate. (S)-Allantoin + H2O <=> Allantoate (R02425, EC 3.5.2.5). Catalysed by allantoinase: 105828827.
6. Allantoate <=> Urea. Reaction R02422. No gene is listed for this step.

## Further reactions
D-Ribose 5-phosphate => 5-Phospho-alpha-D-ribose 1-diphosphate. ATP + D-Ribose 5-phosphate <=> AMP + 5-Phospho-alpha-D-ribose 1-diphosphate (R01049, EC 2.7.6.1). Catalysed by ribose-phosphate pyrophosphokinase: Prps (105830463).
1-(5'-Phosphoribosyl)-5-amino-4-imidazolecarboxamide <=> 5-Amino-4-imidazolecarboxyamide. 1-(5'-Phosphoribosyl)-5-amino-4-imidazolecarboxamide + Diphosphate <=> 5-Amino-4-imidazolecarboxyamide + 5-Phospho-alpha-D-ribose 1-diphosphate (R04378, EC 2.4.2.7). Catalysed by adenine phosphoribosyltransferase: Aprt (105831545).
Adenine <=> Deoxyadenosine. Deoxyadenosine + Orthophosphate <=> Adenine + 2-Deoxy-D-ribose 1-phosphate (R02557, EC 2.4.2.1). Catalysed by purine-nucleoside phosphorylase: 105839742.
Deoxyadenosine => dAMP. ATP + Deoxyadenosine <=> ADP + dAMP (R02089, EC 2.7.1.145). Catalysed by deoxynucleoside kinase: 105836053, dnk (105837551), 118648111.
dAMP <=> dADP. ATP + dAMP <=> ADP + dADP (R01547, EC 2.7.4.3). Catalysed by adenylate kinase: Ak1, 105832818, Ak2; adenylate kinase: Ak6; adenylate/nucleoside-diphosphate kinase: 105828151.
dAMP <=> Deoxyadenosine. dAMP + H2O <=> Deoxyadenosine + Orthophosphate (R02088, EC 3.1.3.5, 3.1.3.89). Catalysed by 5'-nucleotidase: Nt5b; 5'-deoxynucleotidase: 105832095; 5'-nucleotidase: 105838003.
Deoxyadenosine => Deoxyinosine. Deoxyadenosine + H2O <=> Deoxyinosine + Ammonia (R02556, EC 3.5.4.4). Catalysed by adenosine deaminase CECR1: 105833317.
Deoxyinosine <=> Hypoxanthine. Deoxyinosine + Orthophosphate <=> Hypoxanthine + 2-Deoxy-D-ribose 1-phosphate (R02748, EC 2.4.2.1). Catalysed by purine-nucleoside phosphorylase: 105839742.
Adenine => 8-Hydroxyadenine. Adenine + NAD+ + H2O <=> 8-Hydroxyadenine + NADH + H+ (R12987, EC 1.17.1.4). Catalysed by xanthine dehydrogenase/oxidase: 105828703, 105828704, 105830547, ry, 105835087, 105835225.
8-Hydroxyadenine => 2,8-Dihydroxyadenine. 8-Hydroxyadenine + NAD+ + H2O <=> 2,8-Dihydroxyadenine + NADH + H+ (R12988, EC 1.17.1.4). Catalysed by xanthine dehydrogenase/oxidase: 105828703, 105828704, 105830547, ry, 105835087, 105835225.
8-Hydroxyadenine => 2,8-Dihydroxyadenine. 8-Hydroxyadenine + H2O + Oxygen <=> 2,8-Dihydroxyadenine + Hydrogen peroxide (R12990, EC 1.17.3.2). Catalysed by xanthine dehydrogenase/oxidase: 105828703, 105828704, 105830547, ry, 105835087, 105835225.
Adenine => 8-Hydroxyadenine. Adenine + H2O + Oxygen <=> 8-Hydroxyadenine + Hydrogen peroxide (R12989, EC 1.17.3.2). Catalysed by xanthine dehydrogenase/oxidase: 105828703, 105828704, 105830547, ry, 105835087, 105835225.
AMP <=> Adenine. AMP + Diphosphate <=> Adenine + 5-Phospho-alpha-D-ribose 1-diphosphate (R00190, EC 2.4.2.7). Catalysed by adenine phosphoribosyltransferase: Aprt.
Adenosine <=> AMP. ATP + Adenosine <=> ADP + AMP (R00185, EC 2.7.1.20). Catalysed by adenosine kinase: Adk2 (105830640), 105839628.
Adenosine <=> Adenine. Adenosine + Orthophosphate <=> Adenine + alpha-D-Ribose 1-phosphate (R01561, EC 2.4.2.1). Catalysed by purine-nucleoside phosphorylase: 105839742.
Xanthosine 5'-phosphate => Xanthosine. Xanthosine 5'-phosphate + H2O <=> Xanthosine + Orthophosphate (R02719, EC 3.1.3.5). Catalysed by 5'-nucleotidase: Nt5b; 5'-nucleotidase: 105838003.
Xanthosine <=> Xanthine. Xanthosine + Orthophosphate <=> Xanthine + alpha-D-Ribose 1-phosphate (R02297, EC 2.4.2.1). Catalysed by purine-nucleoside phosphorylase: 105839742.
P1,P4-Bis(5'-adenosyl)tetraphosphate => ATP. P1,P4-Bis(5'-adenosyl)tetraphosphate + H2O <=> ATP + AMP (R00184, EC 3.6.1.17). Catalysed by bis(5'-nucleosidyl)-tetraphosphatase: Apf (105837502).
ATP => ADP. ATP + H2O <=> ADP + Orthophosphate (R00086, EC 3.6.1.15). Catalysed by nucleoside-triphosphatase: 105840236.
ATP => 3',5'-Cyclic AMP. ATP <=> 3',5'-Cyclic AMP + Diphosphate (R00089, EC 4.6.1.1). Catalysed by adenylate cyclase: ACXD (105840708); adenylate cyclase 2: Adcy2 (105835065); adenylate cyclase 3: Ac3 (105830745); adenylate cyclase 5: 105838640; adenylate cyclase 8: Adcy8 (105831878); adenylate cyclase 9: Ac13E (105838352); adenylate cyclase 10: 105827853.
3',5'-Cyclic AMP => AMP. 3',5'-Cyclic AMP + H2O <=> AMP (R00191, EC 3.1.4.17, 3.1.4.53). Catalysed by cAMP-specific phosphodiesterase 4: dnc (105835059), 105839152; dual 3',5'-cyclic-AMP and -GMP phosphodiesterase 11: 105836858; calcium/calmodulin-dependent 3',5'-cyclic nucleotide phosphodiesterase: 105832774, 114254709; cGMP-dependent 3',5'-cyclic phosphodiesterase: 105839457; high affinity cAMP-specific and IBMX-insensitive 3',5'-cyclic phosphodiesterase 8: Pde8 (105833181).
GMP => IMP. IMP + Ammonia + NADP+ <=> GMP + NADPH + H+ (R01134, EC 1.7.1.7). Catalysed by GMP reductase: 105836699, 105840722.
GDP => GMP. GDP + H2O <=> GMP + Orthophosphate (R00328, EC 3.6.1.6). Catalysed by ectonucleoside triphosphate diphosphohydrolase 5/6: 105838267; soluble calcium-activated nucleotidase 1: 105833777.
dGTP => dGMP. dGTP + H2O <=> dGMP + Diphosphate (R01855, EC 3.6.1.-). Catalysed by XTP/dITP diphosphohydrolase: 105840016, 118644115.
dGMP <=> Deoxyguanosine. dGMP + H2O <=> Deoxyguanosine + Orthophosphate (R01968, EC 3.1.3.5, 3.1.3.89). Catalysed by 5'-nucleotidase: Nt5b; 5'-deoxynucleotidase: 105832095; 5'-nucleotidase: 105838003.
Deoxyguanosine <=> dGMP. ATP + Deoxyguanosine <=> ADP + dGMP (R01967, EC 2.7.1.145). Catalysed by deoxynucleoside kinase: 105836053, dnk, 118648111.
dGMP <=> dGDP. ATP + dGMP <=> ADP + dGDP (R02090, EC 2.7.4.8). Catalysed by guanylate kinase: 105834021.
N6-Succino-2-amino-2'-deoxyadenylate => dZMP. N6-Succino-2-amino-2'-deoxyadenylate <=> dZMP + Fumarate (R12851, EC 4.3.2.2). Catalysed by adenylosuccinate lyase: Adsl.
dZMP => dZDP. dZMP + ATP <=> dZDP + ADP (R12852, EC 2.7.4.8). Catalysed by guanylate kinase: 105834021.
dZDP => dZTP. dZDP + ATP <=> dZTP + ADP (R12853, EC 2.7.4.6). Catalysed by nucleoside-diphosphate kinase: nmdyn-D7, 105831407, nmdyn-D6, awd, 118645056.
Deoxyguanosine <=> Guanine. Deoxyguanosine + Orthophosphate <=> Guanine + 2-Deoxy-D-ribose 1-phosphate (R01969, EC 2.4.2.1). Catalysed by purine-nucleoside phosphorylase: 105839742.
Guanosine 3'-diphosphate 5'-triphosphate <=> Guanosine 3',5'-bis(diphosphate). Guanosine 3'-diphosphate 5'-triphosphate + H2O <=> Guanosine 3',5'-bis(diphosphate) + Orthophosphate (R03409, EC 3.6.1.11). Catalysed by exopolyphosphatase: pn (105829247).
GTP => 3',5'-Cyclic GMP. GTP <=> 3',5'-Cyclic GMP + Diphosphate (R00434, EC 4.6.1.1, 4.6.1.2). Catalysed by adenylate cyclase: ACXD; guanylate cyclase, other: 105832496, 105837716, Gyc88E (105840591); adenylate cyclase 2: Adcy2; adenylate cyclase 3: Ac3; adenylate cyclase 5: 105838640; adenylate cyclase 8: Adcy8; adenylate cyclase 9: Ac13E; adenylate cyclase 10: 105827853; guanylate cyclase soluble subunit alpha: Gycalpha99B (105831031); guanylate cyclase soluble subunit beta: Gycbeta100B (105831032); guanylate cyclase 2F: 105837175; atrial natriuretic peptide receptor 1: 105831122, 105838162.
3',5'-Cyclic GMP => GMP. 3',5'-Cyclic GMP + H2O <=> GMP (R01234, EC 3.1.4.17, 3.1.4.35). Catalysed by dual 3',5'-cyclic-AMP and -GMP phosphodiesterase 11: 105836858; calcium/calmodulin-dependent 3',5'-cyclic nucleotide phosphodiesterase: 105832774, 114254709; retinal rod rhodopsin-sensitive cGMP 3',5'-cyclic phosphodiesterase subunit delta: PrBP (105831210); high affinity cGMP-specific 3',5'-cyclic phosphodiesterase 9: Pde9 (105828987); cGMP-specific 3',5'-cyclic phosphodiesterase, invertebrate: Pde6 (105829527); cGMP-dependent 3',5'-cyclic phosphodiesterase: 105839457.
GTP => P1,P4-Bis(5'-guanosyl) tetraphosphate. P1,P4-Bis(5'-guanosyl) tetraphosphate + H2O <=> GTP + GMP (R01232, EC 3.6.1.17). Catalysed by bis(5'-nucleosidyl)-tetraphosphatase: Apf.
IDP <=> ITP. ATP + IDP <=> ADP + ITP (R00722, EC 2.7.4.6). Catalysed by nucleoside-diphosphate kinase: nmdyn-D7, 105831407, nmdyn-D6, awd, 118645056; adenylate/nucleoside-diphosphate kinase: 105828151.
ITP => IMP. ITP + H2O <=> IMP + Diphosphate (R00720, EC 3.6.1.66). Catalysed by XTP/dITP diphosphohydrolase: 105840016, 118644115.
IDP => IMP. IDP + H2O <=> IMP + Orthophosphate (R00961, EC 3.6.1.6). Catalysed by ectonucleoside triphosphate diphosphohydrolase 5/6: 105838267; soluble calcium-activated nucleotidase 1: 105833777.
ADP-ribose => D-Ribose 5-phosphate. ADP-ribose + H2O <=> AMP + D-Ribose 5-phosphate (R01054, EC 3.6.1.13). Catalysed by ADP-ribose diphosphatase: 105837977.
alpha-D-Ribose 1-phosphate <=> D-Ribose 5-phosphate (R01057, EC 5.4.2.2, 5.4.2.7). Catalysed by phosphoglucomutase: Pgm1 (105836606); phosphoglucomutase / phosphopentomutase: Pgm2a (105833091).
P1,P4-Bis(5'-xanthosyl) tetraphosphate => XTP. P1,P4-Bis(5'-xanthosyl) tetraphosphate + H2O <=> XTP + Xanthosine 5'-phosphate (R02805, EC 3.6.1.17). Catalysed by bis(5'-nucleosidyl)-tetraphosphatase: Apf.
XTP => Xanthosine 5'-phosphate. XTP + H2O <=> Xanthosine 5'-phosphate + Diphosphate (R02720, EC 3.6.1.66). Catalysed by XTP/dITP diphosphohydrolase: 105840016, 118644115.
dIDP <=> dITP. ATP + dIDP <=> ADP + dITP (R03530, EC 2.7.4.6). Catalysed by nucleoside-diphosphate kinase: nmdyn-D7, 105831407, nmdyn-D6, awd, 118645056; adenylate/nucleoside-diphosphate kinase: 105828151.
dITP => 2'-Deoxyinosine 5'-phosphate. dITP + H2O <=> 2'-Deoxyinosine 5'-phosphate + Diphosphate (R03531, EC 3.6.1.66). Catalysed by XTP/dITP diphosphohydrolase: 105840016, 118644115.
Sulfate => Adenylyl sulfate. ATP + Sulfate <=> Diphosphate + Adenylyl sulfate (R00529, EC 2.7.7.4). Catalysed by 3'-phosphoadenosine 5'-phosphosulfate synthase: Papss (105830747), 105838468.
Adenylyl sulfate => 3'-Phosphoadenylyl sulfate. ATP + Adenylyl sulfate <=> ADP + 3'-Phosphoadenylyl sulfate (R00509, EC 2.7.1.25). Catalysed by 3'-phosphoadenosine 5'-phosphosulfate synthase: Papss, 105838468.

Name of this pathway: Purine metabolism - Monomorium pharaonis (pharaoh ant)
KEGG pathway mpha00230
Class: Metabolism > Nucleotide metabolism

## Modules complete in this genome
De novo purine biosynthesis, PRPP + glutamine => IMP (M00048)
Adenine ribonucleotide biosynthesis, IMP => ADP,ATP (M00049)
Guanine ribonucleotide biosynthesis, IMP => GDP,GTP (M00050)
Deoxyribonucleotide biosynthesis, ADP/GDP/CDP/UDP => dATP/dGTP/dCTP/dUTP (M00053)
PRPP biosynthesis, ribose-5P => PRPP (M00005)
Guanine ribonucleotide degradation, GMP => Urate (M00959)
Adenine ribonucleotide degradation, AMP => Urate (M00958)
